Chorismate biosynthesis in Faecalibacterium hattorii

Class: Metabolic intermediate biosynthesis. Proteins placed by automatic annotation (unreviewed entries).

Sub-pathway: chorismate from D-erythrose 4-phosphate and phosphoenolpyruvate
Step 3 of 7: 3-dehydroquinate dehydratase (EC 4.2.1.10). Genes: aroD (C4N23_13365, A0A329TYC1), aroQ (C4N23_02830, A0A329UJ32)
  3-dehydroquinate = 3-dehydroshikimate + H2O [RHEA:21096]
Step 5 of 7: shikimate kinase (EC 2.7.1.71). Genes: aroK (C4N23_02835, A0A329UQF8)
  shikimate + ATP = 3-phosphoshikimate + ADP + H(+) [RHEA:13121]
Step 6 of 7: 3-phosphoshikimate 1-carboxyvinyltransferase (EC 2.5.1.19). Genes: aroA (C4N23_02820, A0A329UMN2)
  3-phosphoshikimate + phosphoenolpyruvate = 5-O-(1-carboxyvinyl)-3-phosphoshikimate + phosphate [RHEA:21256]
Step 7 of 7: chorismate synthase (EC 4.2.3.5). Genes: aroC (C4N23_02840, A0A329UNB1)
  5-O-(1-carboxyvinyl)-3-phosphoshikimate = chorismate + phosphate [RHEA:21020]
